LOC105050171 targets
Elaeis guineensis, PlantRegMap

Product: transcription factor MYB44
Method: promoter scan with the factor's binding motif, no further support

Genes with the motif in their promoter (126):
LOC105032209, LOC105032388, LOC105032556, LOC105032565, LOC105033024, LOC105033443, LOC105033465, LOC105033858, LOC105033891, LOC105034113, LOC105034241, LOC105034934, LOC105035377, LOC105035507, LOC105035550, LOC105035772, LOC105036275, LOC105037201, LOC105037237, LOC105037919, LOC105037973, LOC105038195, LOC105038282, LOC105038416, LOC105038676,
LOC105038717, LOC105039111, LOC105039112, LOC105039432, LOC105039433, LOC105039802, LOC105040045, LOC105040611, LOC105040721, LOC105040728, LOC105040832, LOC105040897, LOC105041315, LOC105041343, LOC105041373, LOC105041873, LOC105042258, LOC105042547, LOC105043352, LOC105043381, LOC105043678, LOC105043851, LOC105043870, LOC105043947, LOC105044123,
LOC105044304, LOC105044353, LOC105044469, LOC105045282, LOC105045350, LOC105045433, LOC105045471, LOC105045660, LOC105046149, LOC105046268, LOC105047084, LOC105047383, LOC105047437, LOC105047565, LOC105048149, LOC105048660, LOC105048876, LOC105048891, LOC105048933, LOC105049198, LOC105049355, LOC105049526, LOC105049587, LOC105049648, LOC105049656,
LOC105050208, LOC105050388, LOC105050534, LOC105050701, LOC105050967, LOC105051009, LOC105051049, LOC105051071, LOC105051077, LOC105051116, LOC105051493, LOC105052055, LOC105052304, LOC105052429, LOC105052434, LOC105052752, LOC105052844, LOC105053121, LOC105053130, LOC105053132, LOC105053538, LOC105053804, LOC105053930, LOC105053948, LOC105054439,
LOC105054505, LOC105055043, LOC105055362, LOC105056028, LOC105056550, LOC105057000, LOC105057017, LOC105057294, LOC105057314, LOC105057450, LOC105057826, LOC105057903, LOC105058152, LOC105058163, LOC105058187, LOC105058495, LOC105058630, LOC105059339, LOC105059503, LOC105060181, LOC105060245, LOC105060338, LOC105060382, LOC105060451, LOC105061063,
rps7
